Protein biosynthesis > ribosome biogenesis > rRNA biosynthesis > post-transcriptional rRNA modification > methylation > C/D small nucleolar ribonucleoprotein (snoRNP) rRNA methylation complex > auxiliary assembly component NUFIP
Secale cereale, MapMan bin assignment (PLAZA 5.0)

Identifier: 17.1.1.2.1.5.5
Parent bin: Protein biosynthesis > ribosome biogenesis > rRNA biosynthesis > post-transcriptional rRNA modification > methylation > C/D small nucleolar ribonucleoprotein (snoRNP) rRNA methylation complex

Genes assigned to this bin (1):
- GWHGASIY016342
